Cell wall organisation > cellulose > cellulose synthase complex (CSC) > CSC assembly > regulatory protein (STELLO)
Lonicera japonica, MapMan bin assignment (PLAZA 5.0)

Identifier: 21.1.1.2.1
Parent bin: Cell wall organisation > cellulose > cellulose synthase complex (CSC) > CSC assembly

Genes assigned to this bin (2):
- Lj2A385G21
- Lju124C41T4
